Pathway: Selenocompound metabolism - Baekduia sp. Peel2402
KEGG pathway baek00450
Organism: Baekduia sp. Peel2402
The steps and any description are KEGG's general ones. This genome's genes are matched to them by orthology.
Only part of this genome's gene assignments is listed here.
Class: Metabolism > Metabolism of other amino acids

Reactions:
- Selenate => Adenylyl selenate. ATP + Selenate <=> Diphosphate + Adenylyl selenate (R04929, EC 2.7.7.4). Catalysed by sulfate adenylyltransferase subunit 2: cysD (ACT01A_17670).
